(R)-pantothenate biosynthesis in Phytoactinopolyspora alkaliphila

Class: Cofactor biosynthesis. Proteins placed by automatic annotation (unreviewed entries).

Sub-pathway: (R)-pantoate from 3-methyl-2-oxobutanoate
Step 1 of 2: 3-methyl-2-oxobutanoate hydroxymethyltransferase (EC 2.1.2.11). Genes: panB (G1H11_15050, A0A6N9YNV3)
  (6R)-5,10-methylene-5,6,7,8-tetrahydrofolate + 3-methyl-2-oxobutanoate + H2O = 2-dehydropantoate + (6S)-5,6,7,8-tetrahydrofolate [RHEA:11824]

Sub-pathway: beta-alanine from L-aspartate
Step 1 of 1: aspartate 1-decarboxylase (EC 4.1.1.11). Genes: panD (G1H11_08185, A0A6N9YK09)
  L-aspartate + H(+) = beta-alanine + CO2 [RHEA:19497]

Sub-pathway: (R)-pantothenate from (R)-pantoate and beta-alanine
Step 1 of 1: pantoate--beta-alanine ligase (AMP-forming) (EC 6.3.2.1). Genes: panC (G1H11_05975, A0A6N9YIM3)
  (R)-pantoate + beta-alanine + ATP = (R)-pantothenate + AMP + diphosphate + H(+) [RHEA:10912]
